L-phenylalanine biosynthesis in Vibrio navarrensis

Class: Amino-acid biosynthesis. Proteins placed by automatic annotation (unreviewed entries).

Sub-pathway: phenylpyruvate from prephenate
Step 1 of 1: prephenate dehydratase (EC 4.2.1.51); chorismate mutase (EC 5.4.99.5). Genes: pheA (EA26_03630, A0A099MEZ1)
  prephenate + H(+) = 3-phenylpyruvate + CO2 + H2O [RHEA:21648]
  chorismate = prephenate [RHEA:13897]
